Organism: Calorimonas adulescens. Proteins placed by automatic annotation (unreviewed entries).

Sub-pathway: chorismate from D-erythrose 4-phosphate and phosphoenolpyruvate
Step 3 of 7: 3-dehydroquinate dehydratase (EC 4.2.1.10). Genes: aroD (FWJ32_10815, A0A5D8QC30)
  3-dehydroquinate = 3-dehydroshikimate + H2O [RHEA:21096]
Step 4 of 7: shikimate dehydrogenase (NADP(+)) (EC 1.1.1.25); quinate/shikimate dehydrogenase [NAD(P)(+)] (EC 1.1.1.282); quinate/shikimate dehydrogenase (NAD(+)) (EC 1.1.1.24). Genes: aroE (FWJ32_10825, A0A5D8Q8K4), aroE (FWJ32_10475, A0A5D8QAJ0)
  shikimate + NADP(+) = 3-dehydroshikimate + NADPH + H(+) [RHEA:17737]
  shikimate + NAD(+) = 3-dehydroshikimate + NADH + H(+) [RHEA:17741]
  L-quinate + NAD(+) = 3-dehydroquinate + NADH + H(+) [RHEA:22364]
Step 5 of 7: shikimate kinase (EC 2.7.1.71). Genes: aroK (FWJ32_09590, A0A5D8QA75)
  shikimate + ATP = 3-phosphoshikimate + ADP + H(+) [RHEA:13121]
Step 6 of 7: 3-phosphoshikimate 1-carboxyvinyltransferase (EC 2.5.1.19). Genes: aroA (FWJ32_02440, A0A5D8QGA8)
  3-phosphoshikimate + phosphoenolpyruvate = 5-O-(1-carboxyvinyl)-3-phosphoshikimate + phosphate [RHEA:21256]
Step 7 of 7: chorismate synthase (EC 4.2.3.5). Genes: aroC (FWJ32_05770, A0A5D8QCI9)
  5-O-(1-carboxyvinyl)-3-phosphoshikimate = chorismate + phosphate [RHEA:21020]

Pathway: chorismate biosynthesis (metabolic intermediate biosynthesis) in Calorimonas adulescens.
